Organism: Costertonia aggregata KCCM 42265, genome GCF_013402795.1 (Bacteroidota); 20 of 26 orthologous groups of one pathway present.

- AlaS, Alanyl-tRNA synthetase (COG0013; EC 6.1.1.7): HYG79_RS11160 (WP_179242168.1, 871 aa)
  tRNA(Ala) + L-alanine + ATP = L-alanyl-tRNA(Ala) + AMP + diphosphate
- AsnS, Aspartyl/asparaginyl-tRNA synthetase (COG0017; EC 6.1.1.22): HYG79_RS04345 (WP_179240941.1, 477 aa)
  tRNA(Asn) + L-asparagine + ATP = L-asparaginyl-tRNA(Asn) + AMP + diphosphate + H(+)
- ArgS, Arginyl-tRNA synthetase (COG0018; EC 6.1.1.19): HYG79_RS12430 (WP_179242401.1, 593 aa)
  tRNA(Arg) + L-arginine + ATP = L-arginyl-tRNA(Arg) + AMP + diphosphate
- AspS, Aspartyl-tRNA synthetase (COG0173; EC 6.1.1.12): HYG79_RS07065 (WP_179241409.1, 584 aa)
  tRNA(Asp) + L-aspartate + ATP = L-aspartyl-tRNA(Asp) + AMP + diphosphate
- CysS, Cysteinyl-tRNA synthetase (COG0215; EC 6.1.1.16): HYG79_RS12795 (WP_179242468.1, 493 aa)
  tRNA(Cys) + L-cysteine + ATP = L-cysteinyl-tRNA(Cys) + AMP + diphosphate
- GatA, Asp-tRNAAsn/Glu-tRNAGln amidotransferase A subunit or related amidase (COG0154; EC 6.3.5.7): HYG79_RS02085 (WP_179240520.1, 558 aa)
  L-glutamyl-tRNA(Gln) + L-glutamine + ATP + H2O = L-glutaminyl-tRNA(Gln) + L-glutamate + ADP + phosphate + H(+)
- GRS1, Glycyl-tRNA synthetase (COG0423; EC 6.1.1.14): HYG79_RS09540 (WP_179241867.1, 514 aa)
  tRNA(Gly) + glycine + ATP = glycyl-tRNA(Gly) + AMP + diphosphate
- HisS, Histidyl-tRNA synthetase (COG0124; EC 6.1.1.21): HYG79_RS00500 (WP_179240224.1, 577 aa)
  tRNA(His) + L-histidine + ATP = L-histidyl-tRNA(His) + AMP + diphosphate + H(+)
- IleS, Isoleucyl-tRNA synthetase (COG0060; EC 6.1.1.5): HYG79_RS09405 (WP_179241840.1, 1133 aa)
  tRNA(Ile) + L-isoleucine + ATP = L-isoleucyl-tRNA(Ile) + AMP + diphosphate
- LeuS, Leucyl-tRNA synthetase (COG0495; EC 6.1.1.4): HYG79_RS10055 (WP_179241962.1, 1132 aa)
  tRNA(Leu) + L-leucine + ATP = L-leucyl-tRNA(Leu) + AMP + diphosphate
- LysU, Lysyl-tRNA synthetase (class II) (COG1190; EC 6.1.1.6): HYG79_RS11375 (WP_179242210.1, 564 aa)
  tRNA(Lys) + L-lysine + ATP = L-lysyl-tRNA(Lys) + AMP + diphosphate
- MetG, Methionyl-tRNA synthetase (COG0143; EC 6.1.1.10): HYG79_RS05795 (WP_179241176.1, 694 aa)
  tRNA(Met) + L-methionine + ATP = L-methionyl-tRNA(Met) + AMP + diphosphate
- PheS, Phenylalanyl-tRNA synthetase alpha subunit (COG0016; EC 6.1.1.20): HYG79_RS09115 (WP_179241786.1, 339 aa)
  tRNA(Phe) + L-phenylalanine + ATP = L-phenylalanyl-tRNA(Phe) + AMP + diphosphate + H(+)
- PheT, Phenylalanyl-tRNA synthetase beta subunit (COG0072; EC 6.1.1.20): HYG79_RS00055 (WP_179240144.1, 807 aa)
  tRNA(Phe) + L-phenylalanine + ATP = L-phenylalanyl-tRNA(Phe) + AMP + diphosphate + H(+)
- ProS, Prolyl-tRNA synthetase (COG0442; EC 6.1.1.15): HYG79_RS12825 (WP_179242474.1, 491 aa)
  tRNA(Pro) + L-proline + ATP = L-prolyl-tRNA(Pro) + AMP + diphosphate
- SerS, Seryl-tRNA synthetase (COG0172; EC 6.1.1.11): HYG79_RS05570 (WP_179241131.1, 423 aa)
  (1) tRNA(Ser) + L-serine + ATP = L-seryl-tRNA(Ser) + AMP + diphosphate + H(+). (2) tRNA(Sec) + L-serine + ATP = L-seryl-tRNA(Sec) + AMP + diphosphate + H(+)
- TrpS, Tryptophanyl-tRNA synthetase (COG0180; EC 6.1.1.2): HYG79_RS07440 (WP_179241477.1, 322 aa)
  tRNA(Trp) + L-tryptophan + ATP = L-tryptophyl-tRNA(Trp) + AMP + diphosphate + H(+)
- TyrS, Tyrosyl-tRNA synthetase (COG0162; EC 6.1.1.1): HYG79_RS10130 (WP_179241976.1, 431 aa)
  tRNA(Tyr) + L-tyrosine + ATP = L-tyrosyl-tRNA(Tyr) + AMP + diphosphate + H(+)
- ThrS, Threonyl-tRNA synthetase (COG0441; EC 6.1.1.3): HYG79_RS01865 (WP_179240479.1, 648 aa)
  tRNA(Thr) + L-threonine + ATP = L-threonyl-tRNA(Thr) + AMP + diphosphate + H(+)
- ValS, Valyl-tRNA synthetase (COG0525; EC 6.1.1.9): HYG79_RS02665 (WP_179240624.1, 880 aa)
  tRNA(Val) + L-valine + ATP = L-valyl-tRNA(Val) + AMP + diphosphate
Not found in this genome: GatB (COG0064), GatC (COG0721), GlyS (COG0751), GlyQ (COG0752), LysS (COG1384), SepRS (COG2024)

Pathway or system: Aminoacyl-tRNA synthetases.
